2-deoxy-D-ribose 1-phosphate degradation in Kytococcus schroeteri

Class: Carbohydrate degradation. Proteins placed by automatic annotation (unreviewed entries).

Sub-pathway: D-glyceraldehyde 3-phosphate and acetaldehyde from 2-deoxy-alpha-D-ribose 1-phosphate
Step 2 of 2: deoxyribose-phosphate aldolase (EC 4.1.2.4). Genes: deoC (CYJ76_09265, A0A2I1P8Z8)
  2-deoxy-D-ribose 5-phosphate = D-glyceraldehyde 3-phosphate + acetaldehyde [RHEA:12821]
